Organism: Klenkia brasiliensis. Proteins placed by automatic annotation (unreviewed entries).

Member: purine-nucleoside phosphorylase (EC 2.4.2.1). Genes: SAMN05660324_1851 (A0A1G7RCK7)
  a purine 2'-deoxy-D-ribonucleoside + phosphate = a purine nucleobase + 2-deoxy-alpha-D-ribose 1-phosphate [RHEA:36431]

Pathway: purine nucleoside salvage (purine metabolism) in Klenkia brasiliensis.
